7,8-dihydroneopterin triphosphate biosynthesis in Mycobacterium decipiens

Class: Cofactor biosynthesis. Proteins placed by automatic annotation (unreviewed entries).

Sub-pathway: 7,8-dihydroneopterin triphosphate from GTP
Step 1 of 1: GTP cyclohydrolase I (EC 3.5.4.16). Genes: B8W66_12735 (A0A1X2LUA4), folE (B8W66_12040, A0A1X2LUH1), B8W66_08680 (A0A1X2LWE8)
  GTP + H2O = 7,8-dihydroneopterin 3'-triphosphate + formate + H(+) [RHEA:17473]
